Aldosterone-regulated sodium reabsorption - Microtus oregoni (creeping vole)
KEGG pathway morg04960
Organism: Microtus oregoni (creeping vole) (Eukaryotes > Animals > Mammals > Rodents)
Projected from a reference pathway through KEGG orthologs, so not all of it need apply to this organism.
Class: Organismal Systems > Excretory system

Sodium transport across the tight epithelia of Na+ reabsorbing tissues such as the distal part of the kidney nephron and colon is the major factor determining total-body Na+ levels, and thus, long-term blood pressure. Aldosterone plays a major role in sodium and potassium metabolism by binding to epithelial mineralocorticoid receptors (MR) in the renal collecting duct cells localized in the distal nephron, promoting sodium resorption and potassium excretion. Aldosterone enters a target cell and binds MR, which translocates into the nucleus and regulates gene transcription. Activation of MR leads to increased expression of Sgk-1, which phosphorylates Nedd4-2, an ubiquitin-ligase which targets ENAC to proteosomal degradation. Phosphorylated Nedd4-2 dissociates from ENAC, increasing its apical membrane abundance. Activation of MR also leads to increased expression of Na+/K+-ATPase, thus causing a net increase in sodium uptake from the renal filtrate. The specificity of MR for aldosterone is provided by 11beta-HSD2 by the rapid conversion of cortisol to cortisone in renal cortical collecting duct cells. Recently, besides genomic effects mediated by activated MR, rapid aldosterone actions that are independent of translation and transcription have been documented.

Interactions and regulation (reference wiring, genes placed by orthology)
* Key: -> activation, -| inhibition, => induced expression, =| repressed expression, --- binding, -+- dissociation, ..> indirect effect, -/- lost interaction, ... state change.
* Cortisol -> Nr3c2
* Nr3c2 => Scnn1a/Scnn1b/Scnn1g; 121449339 [SGK1]; Kras; Atp1a1 group (Atp1a1, Atp1a2, Atp1a3, Atp1b4, Atp1b1, Atp1b2, Atp1b3, Fxyd2, 121442116 [ATP1A])
* 121449339 [SGK1] -> Kcnj1
* 121449339 [SGK1] -| Nedd4l/121440679 [NEDD4L] (phosphorylation)
* Nedd4l/121440679 [NEDD4L] ubiquitinates Scnn1a/Scnn1b/Scnn1g
* Kras -> Pik3r1 group (Pik3r1, Pik3r2, Pik3ca, Pik3cb, 121448002 [PIK3R1_2_3], 121441780 [PIK3CA_B_D], 121448116 [PIK3CA_B_D]) (indirect effect)
* Pik3r1 group -> Phosphatidylinositol-3,4,5-trisphosphate
* Phosphatidylinositol-3,4,5-trisphosphate -> Pdpk1
* Pdpk1 -> 121449339 [SGK1] (phosphorylation)
* Aldosterone -> Nr3c2
* Sfn --- Nedd4l/121440679 [NEDD4L]
* Ins -> Insr
* Insr -> Irs1
* Irs1 -> Pik3r1 group
* Igf1 -> Insr

Genes
* Hsd11b2 (121446705): corticosteroid 11-beta-dehydrogenase isozyme 2 [K00071; EC 1.1.1.-]
* 121441780: phosphatidylinositol 4,5-bisphosphate 3-kinase catalytic subunit delta isoform-like [K00922; EC 2.7.1.153]
* 121448116: phosphatidylinositol 4,5-bisphosphate 3-kinase catalytic subunit delta isoform isoform X1 [K00922; EC 2.7.1.153]
* Pik3ca (121453059): phosphatidylinositol 4,5-bisphosphate 3-kinase catalytic subunit alpha isoform [K00922; EC 2.7.1.153]
* Pik3cb (121464321): phosphatidylinositol 4,5-bisphosphate 3-kinase catalytic subunit beta isoform isoform X1 [K00922; EC 2.7.1.153]
* Fxyd2 (121438397): sodium/potassium-transporting ATPase subunit gamma isoform X1 [K01538]
* Atp1a1 (121438022): sodium/potassium-transporting ATPase subunit alpha-1 [K01539; EC 7.2.2.13]
* Atp1a2 (121442115): sodium/potassium-transporting ATPase subunit alpha-2 [K01539; EC 7.2.2.13]
* 121442116: sodium/potassium-transporting ATPase subunit alpha-4 [K01539; EC 7.2.2.13]
* Atp1a3 (121450099): sodium/potassium-transporting ATPase subunit alpha-3 isoform X1 [K01539; EC 7.2.2.13]
* Atp1b4 (121439429): protein ATP1B4 [K01540]
* Atp1b1 (121455045): sodium/potassium-transporting ATPase subunit beta-1 [K01540]
* Atp1b2 (121456732): sodium/potassium-transporting ATPase subunit beta-2 isoform X1 [K01540]
* Atp1b3 (121464359): sodium/potassium-transporting ATPase subunit beta-3 [K01540]
* 121448002: phosphatidylinositol 3-kinase regulatory subunit gamma isoform X1 [K02649]
* Pik3r1 (121455952): phosphatidylinositol 3-kinase regulatory subunit alpha isoform X1 [K02649]
* Pik3r2 (121462841): phosphatidylinositol 3-kinase regulatory subunit beta [K02649]
* Prkca (121436286): protein kinase C alpha type [K02677; EC 2.7.11.13]
* Mapk3 (121458143): mitogen-activated protein kinase 3 [K04371; EC 2.7.11.24]
* Mapk1 (121464725): mitogen-activated protein kinase 1 [K04371; EC 2.7.11.24]
* Ins (121457317): insulin [K04526]
* Insr (121465153): insulin receptor isoform X1 [K04527; EC 2.7.10.1]
* Scnn1a (121438229): amiloride-sensitive sodium channel subunit alpha [K04824]
* Scnn1b (121457864): amiloride-sensitive sodium channel subunit beta [K04825]
* Scnn1g (121457840): amiloride-sensitive sodium channel subunit gamma [K04827]
* Kcnj1 (121452003): potassium inwardly-rectifying channel subfamily J member 1 [K04995]
* Igf1 (121461353): insulin-like growth factor I isoform X1 [K05459]
* Pdpk1 (121463628): 3-phosphoinositide-dependent protein kinase 1 [K06276; EC 2.7.11.1]
* Sfn (121448290): 14-3-3 protein sigma [K06644]
* Kras (121466497): GTPase KRas isoform X1 [K07827]
* Nr3c2 (121455666): mineralocorticoid receptor [K08555]
* 121449339: serum/glucocorticoid-regulated kinase 1 [K13302; EC 2.7.11.1]
* Nedd4l (121438846): E3 ubiquitin-protein ligase NEDD4-like isoform X1 [K13305; EC 2.3.2.26]
* 121440679: E3 ubiquitin-protein ligase NEDD4-like isoform X1 [K13305; EC 2.3.2.26]
* Nherf2 (121463980): sodium/hydrogen exchange regulatory cofactor NHE-RF2 [K13358]
* Irs1 (121446925): insulin receptor substrate 1 [K16172]
* Prkcb (121458065): protein kinase C beta type [K19662; EC 2.7.11.13]
* Prkcg (121449728): protein kinase C gamma type [K19663; EC 2.7.11.13]
